Fatty acid biosynthesis in Dialister succinatiphilus YIT 11850

Class: Lipid metabolism. Proteins placed by automatic annotation (unreviewed entries).

Member: beta-ketoacyl-[acyl-carrier-protein] synthase III (EC 2.3.1.180); branched-chain beta-ketoacyl-[acyl-carrier-protein] synthase (EC 2.3.1.300). Genes: fabH (HMPREF9453_00318, H1CY80)
  malonyl-[ACP] + acetyl-CoA + H(+) = 3-oxobutanoyl-[ACP] + CO2 + CoA [RHEA:12080]
  2-methylpropanoyl-CoA + malonyl-[ACP] + H(+) = 4-methyl-3-oxopentanoyl-[ACP] + CO2 + CoA [RHEA:42268]
  3-methylbutanoyl-CoA + malonyl-[ACP] + H(+) = 5-methyl-3-oxohexanoyl-[ACP] + CO2 + CoA [RHEA:42272]
  (2S)-2-methylbutanoyl-CoA + malonyl-[ACP] + H(+) = (4S)-4-methyl-3-oxohexanoyl-[ACP] + CO2 + CoA [RHEA:42276]
Member: 3-oxoacyl-[acyl-carrier-protein] reductase (EC 1.1.1.100). Genes: HMPREF9453_00320 (H1CY82)
  a (3R)-hydroxyacyl-[ACP] + NADP(+) = a 3-oxoacyl-[ACP] + NADPH + H(+) [RHEA:17397]
Member: beta-ketoacyl-[acyl-carrier-protein] synthase I (EC 2.3.1.41); beta-ketoacyl-[acyl-carrier-protein] synthase II (EC 2.3.1.179). Genes: HMPREF9453_00322 (H1CY84)
  a fatty acyl-[ACP] + malonyl-[ACP] + H(+) = a 3-oxoacyl-[ACP] + holo-[ACP] + CO2 [RHEA:22836]
  (9Z)-hexadecenoyl-[ACP] + malonyl-[ACP] + H(+) = 3-oxo-(11Z)-octadecenoyl-[ACP] + holo-[ACP] + CO2 [RHEA:55040]
Other members. Genes: acpP (HMPREF9453_00321, H1CY83)
